Malonyl-CoA biosynthesis in Helicobacter jaachi

Class: Lipid metabolism. Proteins placed by automatic annotation (unreviewed entries).

Sub-pathway: malonyl-CoA from acetyl-CoA
Step 1 of 1: biotin carboxylase (EC 6.3.4.14). Genes: LS71_006630 (A0A4U8T8V3), LS71_005615 (A0A4U8T9Q6)
  N(6)-biotinyl-L-lysyl-[protein] + hydrogencarbonate + ATP = N(6)-carboxybiotinyl-L-lysyl-[protein] + ADP + phosphate + H(+) [RHEA:13501]
Step 1 of 1: acetyl-CoA carboxytransferase (EC 2.1.3.15). Genes: accD (LS71_003875, A0A4U8TAP6), accA (LS71_004905, A0A4U8TB23)
  N(6)-carboxybiotinyl-L-lysyl-[protein] + acetyl-CoA = N(6)-biotinyl-L-lysyl-[protein] + malonyl-CoA [RHEA:54728]
